# Coenzyme metabolism > chlorophyll metabolism > chlorophyll biosynthesis > Mg-protoporphyrin IX monomethylester cyclase complex > scaffolding component LCAA

Organism: Trochodendron aralioides
Source: MapMan bin assignment (PLAZA 5.0)

Genes assigned to this bin (1):
- TAR633G1361

Identifier: 7.13.1.3.2
Parent bin: Coenzyme metabolism > chlorophyll metabolism > chlorophyll biosynthesis > Mg-protoporphyrin IX monomethylester cyclase complex
